Anaplerotic Reactions in Muribacter muris Ackerman80 443D
Subsystem of EMBL GEMs Muribacter muris Ackerman80 443D, a genome-scale metabolic model of Muribacter muris Ackerman80 443D. It holds 5 reactions and 6 genes.
The model file names no subsystems; reactions are grouped by the subsystem or pathway that their identifiers have in BiGG, VMH, KEGG or MetaCyc, so a group may be only a fragment of its pathway.

- L-Malate + Nicotinamide adenine dinucleotide phosphate -> CO2 + Nicotinamide adenine dinucleotide phosphate - reduced + Pyruvate in the cytosol. Malic enzyme (NADP) (EC 1.1.1.40), encoded by WP_047976575.1.
- H2O + Diphosphate -> H+ + 2 Phosphate in the cytosol. Inorganic diphosphatase (EC 3.6.1.1), encoded by WP_047975798.1 or WP_047976192.1 or WP_047977183.1.
- H2O + Inorganic triphosphate -> H+ + Phosphate + Diphosphate in the cytosol. Inorganic triphosphatase (EC 3.6.1.25), encoded by WP_047976192.1 or WP_047977183.1.
- CO2 + H2O + Phosphoenolpyruvate -> H+ + Oxaloacetate + Phosphate in the cytosol. Phosphoenolpyruvate carboxylase (EC 4.1.1.31), encoded by WP_047977398.1.
- ATP + Oxaloacetate -> ADP + CO2 + Phosphoenolpyruvate in the cytosol. Phosphoenolpyruvate carboxykinase (EC 4.1.1.49), encoded by WP_047976195.1.